# FANhyb_rscf00000091.1.g00001.1 targets

Organism: Fragaria x ananassa
Source: PlantRegMap
Method: promoter scan with the factor's binding motif, no further support

Genes with the motif in their promoter (98):
FANhyb_icon00000014_a.1.g00001.1, FANhyb_icon00000685_a.1.g00001.1, FANhyb_icon00000685_a.1.g00002.1, FANhyb_icon00001938_a.1.g00001.1, FANhyb_icon00002209_a.1.g00001.1, FANhyb_icon00003201_a.1.g00001.1, FANhyb_icon00003201_a.1.g00002.1, FANhyb_icon00004257_a.1.g00001.1, FANhyb_icon00004787_a.1.g00001.1, FANhyb_icon00004896_a.1.g00001.1, FANhyb_icon00005003_a.1.g00001.1, FANhyb_icon00005831_a.1.g00001.1, FANhyb_icon00006499_a.1.g00001.1, FANhyb_icon00006879_a.1.g00001.1, FANhyb_icon00007167_a.1.g00001.1, FANhyb_icon00008895_a.1.g00001.1, FANhyb_icon00013150_a.1.g00001.1, FANhyb_icon00014528_a.1.g00001.1, FANhyb_icon00015801_a.1.g00001.1, FANhyb_icon00019456_a.1.g00001.1, FANhyb_icon00020007_a.1.g00001.1, FANhyb_icon00020464_a.1.g00001.1, FANhyb_icon00022873_a.1.g00001.1, FANhyb_icon00023720_a.1.g00001.1, FANhyb_icon00027234_a.1.g00001.1,
FANhyb_icon00033366_a.1.g00001.1, FANhyb_icon00035776_a.1.g00001.1, FANhyb_icon00048684_a.1.g00001.1, FANhyb_icon17806141_o.1.g00001.1, FANhyb_icon17935183_s.1.g00001.1, FANhyb_icon18354657_o.1.g00001.1, FANhyb_icon18859223_o.1.g00001.1, FANhyb_icon19190521_o.1.g00002.1, FANhyb_icon19961561_s.1.g00001.1, FANhyb_icon20096507_s.1.g00001.1, FANhyb_icon20184211_s.1.g00001.1, FANhyb_icon20422125_s.1.g00001.1, FANhyb_icon20437697_s.1.g00001.1, FANhyb_rscf00000010.1.g00013.1, FANhyb_rscf00000014.1.g00010.1, FANhyb_rscf00000018.1.g00020.1, FANhyb_rscf00000019.1.g00018.1, FANhyb_rscf00000022.1.g00024.1, FANhyb_rscf00000024.1.g00008.1, FANhyb_rscf00000024.1.g00009.1, FANhyb_rscf00000031.1.g00004.1, FANhyb_rscf00000031.1.g00005.1, FANhyb_rscf00000036.1.g00026.1, FANhyb_rscf00000050.1.g00007.1, FANhyb_rscf00000095.1.g00014.1,
FANhyb_rscf00000108.1.g00002.1, FANhyb_rscf00000119.1.g00013.1, FANhyb_rscf00000136.1.g00007.1, FANhyb_rscf00000167.1.g00007.1, FANhyb_rscf00000181.1.g00009.1, FANhyb_rscf00000208.1.g00004.1, FANhyb_rscf00000214.1.g00016.1, FANhyb_rscf00000244.1.g00006.1, FANhyb_rscf00000244.1.g00012.1, FANhyb_rscf00000250.1.g00005.1, FANhyb_rscf00000250.1.g00006.1, FANhyb_rscf00000275.1.g00005.1, FANhyb_rscf00000288.1.g00004.1, FANhyb_rscf00000288.1.g00005.1, FANhyb_rscf00000295.1.g00004.1, FANhyb_rscf00000334.1.g00006.1, FANhyb_rscf00000362.1.g00001.1, FANhyb_rscf00000392.1.g00002.1, FANhyb_rscf00000395.1.g00004.1, FANhyb_rscf00000438.1.g00004.1, FANhyb_rscf00000465.1.g00008.1, FANhyb_rscf00000535.1.g00005.1, FANhyb_rscf00000549.1.g00012.1, FANhyb_rscf00000620.1.g00005.1, FANhyb_rscf00000675.1.g00004.1,
FANhyb_rscf00000678.1.g00006.1, FANhyb_rscf00000868.1.g00006.1, FANhyb_rscf00000875.1.g00001.1, FANhyb_rscf00000877.1.g00002.1, FANhyb_rscf00000895.1.g00004.1, FANhyb_rscf00000944.1.g00003.1, FANhyb_rscf00000964.1.g00006.1, FANhyb_rscf00001001.1.g00004.1, FANhyb_rscf00001095.1.g00003.1, FANhyb_rscf00001150.1.g00003.1, FANhyb_rscf00001377.1.g00004.1, FANhyb_rscf00001492.1.g00001.1, FANhyb_rscf00001963.1.g00001.1, FANhyb_rscf00002136.1.g00001.1, FANhyb_rscf00002340.1.g00002.1, FANhyb_rscf00002468.1.g00001.1, FANhyb_rscf00002534.1.g00001.1, FANhyb_rscf00003159.1.g00001.1, FANhyb_rscf00003159.1.g00002.1, FANhyb_rscf00003579.1.g00001.1, FANhyb_rscf00004921.1.g00001.1, FANhyb_rscf00005679.1.g00001.1, FANhyb_rscf00006155.1.g00001.1
